One subsystem of EMBL GEMs Spiroplasma mirum ATCC 29335 SMCA, a genome-scale metabolic model of Spiroplasma mirum ATCC 29335 SMCA: 9 reactions and 5 genes.
The model file names no subsystems; reactions are grouped by the subsystem or pathway that their identifiers have in BiGG, VMH, KEGG or MetaCyc, so a group may be only a fragment of its pathway.

- 5,10-Methylenetetrahydrofolate + NADP+ ⇌ 5,10-Methenyltetrahydrofolate + NADPH in the cytosol. Methylenetetrahydrofolate dehydrogenase (NADP) (EC 1.5.1.5), encoded by WP_025317521.1.
- H2O + 5,10-Methenyltetrahydrofolate ⇌ 10-Formyltetrahydrofolate + H+ in the cytosol. Methenyltetrahydrofolate cyclohydrolase (EC 3.5.4.9), encoded by WP_025317520.1 or WP_025317521.1.
- 10-Formyltetrahydrofolate + H2O → Formate + H+ + 5,6,7,8-Tetrahydrofolate in the cytosol. Formyltetrahydrofolate deformylase (EC 3.5.1.10), no gene assigned.
- ATP + Formate + 5,6,7,8-Tetrahydrofolate → 10-Formyltetrahydrofolate + ADP + Phosphate in the cytosol. Formate-tetrahydrofolate ligase (EC 6.3.4.3), encoded by WP_025317520.1 or WP_025317521.1.
- H2O + 5,10-Methenyltetrahydrofolate → 5-Formyltetrahydrofolate + H+ in the cytosol. Tetrahydrofolate aminomethyltransferase (EC 2.1.2.10), encoded by WP_025317860.1.
- 5-Formyltetrahydrofolate + ATP → ADP + 5,10-Methenyltetrahydrofolate + Phosphate in the cytosol. 5 formethyltetrahydrofolate cyclo ligase (EC 6.3.3.2), encoded by WP_025317837.1.
- 5,10-Methylenetetrahydrofolate + NAD+ → 5,10-Methenyltetrahydrofolate + NADH in the cytosol. Methylenetetrahydrofolate dehydrogenase  NAD (EC 1.5.1.15), encoded by WP_025317521.1.
- 7,8-Dihydrofolate + NADP+ ⇌ NADPH + Folate in the cytosol. Dihydrofolate reductase, encoded by WP_025317230.1.
- NADPH + Folate → 7,8-Dihydrofolate + NADP+ in the cytosol. Folate reductase (EC 1.5.1.3), encoded by WP_025317230.1.

Genes: WP_025317230.1, WP_025317837.1, WP_025317520.1, WP_025317521.1, WP_025317860.1

Subsystem: Folate Metabolism